Molybdopterin biosynthesis in Batrachochytrium dendrobatidis JAM81

Class: Cofactor biosynthesis. Proteins placed by automatic annotation (unreviewed entries).

Member: molybdopterin molybdotransferase (EC 2.10.1.1); molybdopterin adenylyltransferase (EC 2.7.7.75). Genes: BATDEDRAFT_19699 (F4P4M6), BATDEDRAFT_92957 (F4PF13)
  adenylyl-molybdopterin + molybdate = Mo-molybdopterin + AMP + H(+) [RHEA:35047]
  molybdopterin + ATP + H(+) = adenylyl-molybdopterin + diphosphate [RHEA:31331]
Member: GTP 3',8-cyclase (EC 4.1.99.22). Genes: BATDEDRAFT_28746 (F4PF11)
  GTP + AH2 + S-adenosyl-L-methionine = (8S)-3',8-cyclo-7,8-dihydroguanosine 5'-triphosphate + 5'-deoxyadenosine + L-methionine + A + H(+) [RHEA:49576]
Member: cyclic pyranopterin monophosphate synthase (EC 4.6.1.17). Genes: BATDEDRAFT_15011 (F4PF03)
  (8S)-3',8-cyclo-7,8-dihydroguanosine 5'-triphosphate = cyclic pyranopterin phosphate + diphosphate [RHEA:49580]
Member: cyclic pyranopterin monophosphate synthase (EC 4.6.1.17); GTP 3',8-cyclase (EC 4.1.99.22). Genes: BATDEDRAFT_28658 (F4PEP5)
  (8S)-3',8-cyclo-7,8-dihydroguanosine 5'-triphosphate = cyclic pyranopterin phosphate + diphosphate [RHEA:49580]
  GTP + AH2 + S-adenosyl-L-methionine = (8S)-3',8-cyclo-7,8-dihydroguanosine 5'-triphosphate + 5'-deoxyadenosine + L-methionine + A + H(+) [RHEA:49576]
Other members. Genes: BATDEDRAFT_92958 (F4PF15)
